EMBL GEMs Bifidobacterium magnum LMG 11591: Alanine and Aspartate Metabolism
Organism: Bifidobacterium magnum LMG 11591
5 reactions and 6 genes.
The model file names no subsystems; reactions are grouped by the subsystem or pathway that their identifiers have in BiGG, VMH, KEGG or MetaCyc, so a group may be only a fragment of its pathway.

- L-Alanine <=> D-Alanine in the cytosol. Alanine racemase (EC 5.1.1.1), encoded by WP_022859633.1.
- 2-Oxoglutarate + L-Alanine <=> L-Glutamate + Pyruvate in the cytosol. L-alanine transaminase (EC 2.6.1.2), encoded by WP_022860059.1 or WP_081640832.1.
- 2-Oxoglutarate + L-Aspartate <=> L-Glutamate + Oxaloacetate in the cytosol. Aspartate transaminase (EC 2.6.1.1), encoded by WP_022860005.1 or WP_081640832.1.
- L-Aspartate + ATP + L-Glutamine + H2O => AMP + L-Asparagine + L-Glutamate + H+ + Diphosphate in the cytosol. Asparagine synthase (glutamine-hydrolysing) (EC 6.3.5.4), encoded by WP_022859647.1.
- L-Aspartate => Fumarate + Ammonium in the cytosol. L-aspartase (EC 4.3.1.1), encoded by WP_022859187.1.